Glycerol degradation via glycerol kinase pathway in Brasilonema sennae CENA114

Class: Polyol metabolism. Proteins placed by automatic annotation (unreviewed entries).

Sub-pathway: sn-glycerol 3-phosphate from glycerol
Step 1 of 1: glycerol kinase (EC 2.7.1.30). Genes: glpK (DP114_18030, A0A856MPX9)
  glycerol + ATP = sn-glycerol 3-phosphate + ADP + H(+) [RHEA:21644]
